Iron-sulfur cluster biosynthesis in Stutzerimonas nosocomialis

Class: Cofactor biosynthesis. Proteins placed by automatic annotation (unreviewed entries).

Member: cysteine desulfurase (EC 2.8.1.7). Genes: iscS (DN820_08910, A0A5R9QG64)
  (sulfur carrier)-H + L-cysteine = (sulfur carrier)-SH + L-alanine [RHEA:43892]
